# Solute transport > carrier-mediated transport > MOP superfamily > MATE family > metal-citrate complex transporter (FRD)

Organism: Zoysia japonica ssp. nagirizaki
Source: MapMan bin assignment (PLAZA 5.0)

Genes assigned to this bin (7):
Zjn_sc00002.1.g10130.1.sm.mkhc, Zjn_sc00003.1.g08050.1.am.mk, Zjn_sc00006.1.g06410.1.am.mk, Zjn_sc00006.1.g06460.1.am.mk, Zjn_sc00028.1.g04290.1.sm.mk, Zjn_sc00028.1.g04300.1.sm.mkhc, Zjn_sc00034.1.g03140.1.am.mk

Identifier: 24.2.4.1.3
Parent bin: Solute transport > carrier-mediated transport > MOP superfamily > MATE family
